Thymidylate biosynthesis in Halioglobus maricola IMCC14385

Genome GCF_009388985.1 (Gammaproteobacteria); 5 of 7 orthologous groups present.

- NrdD, Anaerobic ribonucleoside-triphosphate reductase (COG1328; EC 1.1.98.6): EY643_RS15495 (WP_153240083.1, 957 aa)
- Dcd, dCTP deaminase (COG0717; EC 3.5.4.13): EY643_RS04015 (WP_152660974.1, 189 aa)
- Dut2, Dimeric dUTPase (COG4508; EC 3.6.1.23): EY643_RS10810 (WP_240732673.1, 208 aa)
- ThyA, Thymidylate synthase (COG0207; EC 2.1.1.45): EY643_RS18465 (WP_153240637.1, 277 aa)
- Tmk, Thymidylate kinase (COG0125; EC 2.7.4.9): EY643_RS09510 (WP_152661984.1, 215 aa)
Not found in this genome: Dut (COG0756), ThyX (COG1351)
